A KEGG organism pathway
Organism: Candidatus Koribacter versatilis (Prokaryotes > Bacteria > Acidobacteriota > Korobacter)
The steps and any description are KEGG's general ones. This genome's genes are matched to them by orthology.

[Genes]
  Acid345_1653: flagellar hook-basal body complex protein (FliE) [K02408]
  Acid345_1652: flagellar M-ring protein FliF [K02409]
  Acid345_1651: flagellar motor switch protein FliG [K02410]
  Acid345_1650: Flagellar biosynthesis/type III secretory pathway protein-like protein [K02411]
  Acid345_1649: type III secretion system ATPase, FliI/YscN [K02412; EC 7.4.2.8]
  Acid345_1636: flagellar motor switch protein FliM [K02416]
  Acid345_1644: surface presentation of antigens (SPOA) protein [K02417]
  Acid345_1635: Flagellar motor switch FliN [K02417]
  Acid345_1643: hypothetical protein [K02418]
  Acid345_1642: flagellar biosynthetic protein FliP [K02419]
  Acid345_1641: export protein FliQ, family 3 [K02420]
  Acid345_1640: flagellar biosynthetic protein FliR [K02421]
  Acid345_1638: flagellar biosynthesis protein FlhA [K02400]
  Acid345_1639: type III secretion exporter [K02401]
  Acid345_2924: hypothetical protein [K02386]
  Acid345_1655: flagellar basal-body rod protein FlgB [K02387]
  Acid345_1654: flagellar basal-body rod protein FlgC [K02388]
  Acid345_1646: putative basal-body rod modification protein FlgD [K02389]
  Acid345_1645: flagellar basal body FlaE [K02390]
  Acid345_2922: flagellar basal-body rod protein FlgG [K02391]
  Acid345_2923: Flagellar basal-body rod FlgG [K02392]
  Acid345_2925: flagellar L-ring protein [K02393]
  Acid345_2926: flagellar P-ring protein [K02394]
  Acid345_2927: hypothetical protein [K02395]
  Acid345_2930: Flagellar hook-associated protein [K02396]
  Acid345_2931: flagellin-like protein [K02397]
  Acid345_2935: flagellin-like protein [K02406]
  Acid345_2936: flagellar hook-associated 2-like protein [K02407]
  Acid345_2937: flagellar protein FliS [K02422]
  Acid345_3481: chemotaxis protein [K02556]
  Acid345_2933: MotA/TolQ/ExbB proton channel [K02556]
  Acid345_3482: outer membrane protein, OmpA/MotB family [K02557]
  Acid345_2932: outer membrane protein, OmpA/MotB family [K02557]
  Acid345_2928: anti-sigma-28 factor, FlgM [K02398]
  Acid345_4296: RNA polymerase, sigma 70 subunit, RpoD [K03086]
  Acid345_1662: RNA polymerase, sigma 54 subunit, RpoN/SigL [K03092]
  Acid345_1637: RNA polymerase, sigma 28 subunit, SigD/FliA/WhiG [K02405]

Name of this pathway: Flagellar assembly - Candidatus Koribacter versatilis
KEGG pathway aba02040
Class: Cellular Processes > Cell motility
